# RNA biosynthesis > RNA polymerase II-dependent transcription > transcription co-activation > MEDIATOR complex > regulatory kinase module > component CycC

Organism: Coffea canephora
Source: MapMan bin assignment (PLAZA 5.0)

Genes assigned to this bin (1):
- Cc01_g16560

Identifier: 15.3.4.4.4.4
Parent bin: RNA biosynthesis > RNA polymerase II-dependent transcription > transcription co-activation > MEDIATOR complex > regulatory kinase module
